Organism: Spiroplasma monobiae MQ-1. Proteins placed by automatic annotation (unreviewed entries).

Sub-pathway: S-adenosyl-L-methionine from L-methionine
Step 1 of 1: methionine adenosyltransferase (EC 2.5.1.6). Genes: metK (SMONO_v1c06350, A0A2K9LYQ1)
  L-methionine + ATP + H2O = S-adenosyl-L-methionine + phosphate + diphosphate [RHEA:21080]

Pathway: S-adenosyl-L-methionine biosynthesis (amino-acid biosynthesis) in Spiroplasma monobiae MQ-1.
